folate transformations II

Organism: Olea europaea var. sylvestris
Source: Oeuropaea_sylvestrisCyc enzyme list, placed on PMN pathways by enzyme name (computationally predicted pathway/genome database)

Identifier: PWY-3841
Pathway class: Folate Transformations
Evidence in the reference record: computational

Summary (from the reference record of this pathway):
General information: The formation of the formyl and methyl derivatives of tetrahydrofolate (vitamin B9) (tetrahydrofolate biosynthesis II) directly involved in or representing sidesteps of the biosynthesis of this vital cofactors [PMID 9190084] [PMID 10785666] is displayed in this pathway. Folates are involved in a wide range of key metabolic functions in plants [PMID 11960743] [PMID 12644692] mediating fluxes through C1-pathways with a high demand for methylated compounds such as secondary metabolites [PMID 11337394]. Plants prefer the polyglutamylated forms of folates (compare folate polyglutamylation, folate polyglutamylation II) since the turnover rate of those compounds is markedly increased [PMID 9190084] and meets the high demands for folates as observed in plants [PMID 11960743]. In addition the conjugated forms of folate facilitate the retention of the vitamin within the cell and its subcellular compartments [PMID 1916088]. The plant enzymes involved in this pathway, although essentially catalyzing the same steps, have been found to differ in many regards from their bacterial counterparts [PMID 9190084] [PMID 14745019] [PMID 15500462]. Special information: Folates are tripartite molecules and are made up of pterin, p-aminobenzoate (pPABA) and glutamate moieties. The one-carbon units are either attached to the N-5 of the pterin moietie, to the N-10 of the pPAPA moiety or are brigded in between those two (e.g. 5,10-methenyl or methylene-THF). The different forms of folates are jointly connected and easily convertible into each other through a tight network of reactions (folate transformations I). Most of the enzymes have been identified in plants but some of them such as the formyltetrahydrofolate deformylase, presumably involved in the mutual conversion of tetrahydrofolate and its 10-formyl derivative remain to be demonstrated. Among the many folates (6S)-5-formyl-tetrahydrofolate mono-L-glutamate is the most enigmatic compound involved in the folate biosynthesis. (6S)-5-formyl-tetrahydrofolate mono-L-glutamate is the only folate derivative that does not serve as a cofactor in the C1-metabolism, but it is the most frequent and stable form of folates found in plants [PMID 8480361]. Moreover, (6S)-5-formyl-tetrahydrofolate mono-L-glutamate is known to inhibit most of the folate dependent enzymes at physiological concentrations. The biological role of this compound is still poorly understood but it has been discussed as factor involved in the regulation of essential biosynthetic steps such as the formation of serine during photorespiration [PMID 15888445] [PMID 12207015]. The complete set of folate enzymes is only present in mitochondria. However, the recent discovery that folylpolyglutamate synthases are present in cytosol, mitochondria and plastids with each of them encoded by a different gene in Arabidopsis thaliana [PMID 11752472] points to the fact that at least parts of the pathway can be carried out independently in those compartments. Interestingly, the enzyme hydrolyzing the polyglutamylated folates (γ-glutamyl hydrolase) has been found to be an extracellular enzyme in plants [PMID 8912628]. Consequently, the transport and exact conversion of folates and their derivatives within the different cell compartments and their regulation pattern remains to be clarified before successfully attempting the endeavor to genetically engineer this pathway.

Steps:
1. L-serine + a tetrahydrofolate <=> glycine + a 5,10-methylenetetrahydrofolate + H2O (EC 2.1.2.1; GLYOHMETRANS-RXN)
   enzyme: 5,10-methylenetetrahydrofolate:glycine hydroxymethyltransferase, encoded by Oeu034323.1, Oeu050984.1, Oeu056425.1, Oeu049748.1, Oeu061631.1, Oeu036346.2, Oeu011634.2, Oeu027792.1, Oeu002925.1, Oeu032109.2, Oeu043249.1, Oeu049827.1
   follows step 3, 6
2. a 5,10-methylenetetrahydrofolate + dUMP => dTMP + a 7,8-dihydrofolate (EC 2.1.1.45; THYMIDYLATESYN-RXN)
   enzyme: thymidylate synthase, encoded by Oeu002822.1, Oeu055605.2, Oeu003733.1
   follows step 4
3. a 7,8-dihydrofolate + NADPH + H+ => a tetrahydrofolate + NADP+ (EC 1.5.1.3; DIHYDROFOLATEREDUCT-RXN)
   enzyme: dihydrofolate reductase, encoded by Oeu002822.1, Oeu055605.2, Oeu003733.1
4. glycine + a tetrahydrofolate + NAD+ => a 5,10-methylenetetrahydrofolate + ammonium + CO2 + NADH (EC 1.4.1.27; GCVMULTI-RXN)
   enzyme: gcv system, encoded by Oeu052669.1
   follows step 6
5. a 5,10-methylenetetrahydrofolate + H+ + NADH => a 5-methyltetrahydrofolate + NAD+ (EC 1.5.1.20; 1.5.1.20-RXN)
   enzyme: 5,10-methylenetetrahydrofolate reductase, encoded by Oeu028194.1
   follows step 1
6. L-homocysteine + a 5-methyltetrahydrofolate => L-methionine + a tetrahydrofolate (EC 2.1.1.13; HOMOCYSMETB12-RXN)
   no enzyme is linked to this step in the database
7. a tetrahydrofolate + ATP + formate <=> an N10-formyltetrahydrofolate + ADP + phosphate (EC 6.3.4.3; FORMATETHFLIG-RXN)
   enzyme: formate:tetrahydropteroylpolyglutamate ligase, encoded by Oeu038860.1, Oeu046515.2
8. a 5,10-methylenetetrahydrofolate + NADP+ <=> a 5,10-methenyltetrahydrofolate + NADPH (EC 1.5.1.5; METHYLENETHFDEHYDROG-NADP-RXN)
   enzyme: methylenetetrahydrofolate dehydrogenase, encoded by Oeu014676.1, Oeu026907.3, Oeu056347.1, Oeu058086.1, Oeu046694.1
   follows step 1, 4
9. a (6S)-5-formyltetrahydrofolate + ATP => a 5,10-methenyltetrahydrofolate + ADP + phosphate (EC 6.3.3.2; 5-FORMYL-THF-CYCLO-LIGASE-RXN)
   enzyme: 5-formyltetrahydrofolate cyclo-ligase, encoded by Oeu015786.1, Oeu015815.1, Oeu015814.1, Oeu022186.1
   follows step 10
10. a 5,10-methenyltetrahydrofolate + H2O => a (6S)-5-formyltetrahydrofolate + H+ (RXN-6321)
   no enzyme is linked to this step in the database
   follows step 8
11. a 5,10-methenyltetrahydrofolate + H2O <=> an N10-formyltetrahydrofolate + H+ (EC 3.5.4.9; METHENYLTHFCYCLOHYDRO-RXN)
   enzyme: methenyltetrahydrofolate cyclohydrolase, encoded by Oeu014676.1, Oeu026907.3, Oeu056347.1, Oeu058086.1, Oeu046694.1
   follows step 9, 8

Genes (28): Oeu034323.1, Oeu050984.1, Oeu056425.1, Oeu049748.1, Oeu061631.1, Oeu036346.2, Oeu011634.2, Oeu027792.1, Oeu002925.1, Oeu032109.2, Oeu043249.1, Oeu049827.1, Oeu002822.1, Oeu055605.2, Oeu003733.1, Oeu052669.1, Oeu028194.1, Oeu038860.1, Oeu046515.2, Oeu014676.1, Oeu026907.3, Oeu056347.1, Oeu058086.1, Oeu046694.1, Oeu015786.1, Oeu015815.1, Oeu015814.1, Oeu022186.1
